Organism: Lactiplantibacillus fabifermentans DSM 21115. Proteins placed by automatic annotation (unreviewed entries).

Sub-pathway: sulfite from sulfate
Step 1 of 3: sulfate adenylyltransferase (EC 2.7.7.4). Genes: sat (DY78_GL000594, A0A0R2NM73)
  sulfate + ATP + H(+) = adenosine 5'-phosphosulfate + diphosphate [RHEA:18133]
Step 2 of 3: adenylyl-sulfate kinase (EC 2.7.1.25). Genes: cysC (DY78_GL000593, A0A0R2NM80)
  adenosine 5'-phosphosulfate + ATP = 3'-phosphoadenylyl sulfate + ADP + H(+) [RHEA:24152]

Pathway: hydrogen sulfide biosynthesis (sulfur metabolism) in Lactiplantibacillus fabifermentans DSM 21115.
